Glycolysis in Actinacidiphila alni

Class: Carbohydrate degradation. Proteins placed by automatic annotation (unreviewed entries).

Sub-pathway: D-glyceraldehyde 3-phosphate and glycerone phosphate from D-glucose
Step 2 of 4: glucose-6-phosphate isomerase (EC 5.3.1.9). Genes: pgi (SAMN05216251_109127, A0A1I2GLE1)
  alpha-D-glucose 6-phosphate = beta-D-fructose 6-phosphate [RHEA:11816]
Step 3 of 4: diphosphate--fructose-6-phosphate 1-phosphotransferase (EC 2.7.1.90). Genes: pfp (SAMN05216251_109280, A0A1I2GTH5)
  beta-D-fructose 6-phosphate + diphosphate = beta-D-fructose 1,6-bisphosphate + phosphate + H(+) [RHEA:13613]
Step 3 of 4: 6-phosphofructokinase (EC 2.7.1.11). Genes: pfkA (SAMN05216251_103339, A0A1I2B5X6), pfkA (SAMN05216251_118126, A0A1I2JLI6)
  beta-D-fructose 6-phosphate + ATP = beta-D-fructose 1,6-bisphosphate + ADP + H(+) [RHEA:16109]
Step 4 of 4: fructose-bisphosphate aldolase (EC 4.1.2.13). Genes: SAMN05216251_12561 (A0A1I2KVH2)
  beta-D-fructose 1,6-bisphosphate = D-glyceraldehyde 3-phosphate + dihydroxyacetone phosphate [RHEA:14729]

Sub-pathway: D-glyceraldehyde 3-phosphate from glycerone phosphate
Step 1 of 1: triose-phosphate isomerase (EC 5.3.1.1). Genes: tpiA (SAMN05216251_109134, A0A1I2GML0)
  D-glyceraldehyde 3-phosphate = dihydroxyacetone phosphate [RHEA:18585]

Sub-pathway: pyruvate from D-glyceraldehyde 3-phosphate
Step 2 of 5: phosphoglycerate kinase (EC 2.7.2.3). Genes: pgk (SAMN05216251_109135, A0A1I2GL60)
  (2R)-3-phosphoglycerate + ATP = (2R)-3-phospho-glyceroyl phosphate + ADP [RHEA:14801]
Step 3 of 5: phosphoglycerate mutase (2,3-diphosphoglycerate-dependent) (EC 5.4.2.11); phosphoglycerate mutase (2,3-diphosphoglycerate-independent) (EC 5.4.2.12). Genes: gpmA (SAMN05216251_1203, A0A1I2JU41), gpmA (SAMN05216251_12463, A0A1I2KNM8)
  (2R)-2-phosphoglycerate = (2R)-3-phosphoglycerate [RHEA:15901]
Step 4 of 5: phosphopyruvate hydratase (EC 4.2.1.11). Genes: eno (SAMN05216251_103220, A0A1I2ATR6), eno (SAMN05216251_10877, A0A1I2FW33), eno (SAMN05216251_11675, A0A1I2J994)
  (2R)-2-phosphoglycerate = phosphoenolpyruvate + H2O [RHEA:10164]
Step 5 of 5: pyruvate kinase (EC 2.7.1.40). Genes: SAMN05216251_109177 (A0A1I2GPX6), SAMN05216251_118130 (A0A1I2JJV0)
  pyruvate + ATP = phosphoenolpyruvate + ADP + H(+) [RHEA:18157]
